L-cysteine biosynthesis in Salegentibacter agarivorans

Class: Amino-acid biosynthesis. Proteins placed by automatic annotation (unreviewed entries).

Sub-pathway: L-cysteine from L-serine
Step 2 of 2: cysteine synthase (EC 2.5.1.47). Genes: SAMN04488033_102160 (A0A1I2K835)
  O-acetyl-L-serine + hydrogen sulfide = L-cysteine + acetate [RHEA:14829]

Not placed at a step:
Other members. Genes: SAMN04488033_102159 (A0A1I2K8N2)
